Lysine biosynthesis in unclassified Prevotella (metagenomic species pangenome msp_1106)
Subsystem of Gut microbiome atlas model msp_1106, a genome-scale metabolic model of unclassified Prevotella (metagenomic species pangenome msp_1106). It holds 16 reactions.
The model file names no subsystems; reactions are grouped by the subsystem or pathway that their identifiers have in BiGG, VMH, KEGG or MetaCyc, so a group may be only a fragment of its pathway.

1. N6-Acetyl-LL-2,6-diaminoheptanedioate amidohydrolase, EC 3.5.1.47
   H2O + N-acetyl-LL-2,6-diaminopimelate => Acetate + LL-2,6-Diaminopimelate  (cytosol)

2. LL-2,6-Diaminoheptanedioate 2-epimerase, EC 5.1.1.7
   LL-2,6-Diaminopimelate <=> meso-2,6-Diaminopimelate  (cytosol)

3. meso-2,6-Diaminoheptanedioate carboxy-lyase, EC 4.1.1.20
   H+ + meso-2,6-Diaminopimelate => CO2 + L-Lysine  (cytosol)

4. meso-2,6-diaminoheptanedioate:NADP+ oxidoreductase (deaminating), EC 1.4.1.16
   H2O + NADP + meso-2,6-Diaminopimelate <=> NADPH + NH3 + H+ + L-2-Amino-6-oxopimelate  (cytosol)

5. UDP-N-acetylmuramoyl-L-alanyl-D-glutamate:meso-2,6-, EC 6.3.2.13
   ATP + meso-2,6-Diaminopimelate + UDP-N-acetylmuramoyl-L-alanyl-D-glutamate => ADP + Phosphate + H+ + UDP-N-acetylmuramoyl-L-alanyl-D-gamma-glutamyl-meso-2-6-diaminopimelate  (cytosol)

6. UDP-N-acetylmuramoyl-L-alanyl-D-glutamyl-meso-2,6-, EC 6.3.2.10, 6.3.2.15
   ATP + Ala-Ala + UDP-N-acetylmuramoyl-L-alanyl-D-gamma-glutamyl-meso-2-6-diaminopimelate => ADP + Phosphate + H+ + UDP-N-acetylmuramoyl-L-alanyl-D-glutamyl-6-carboxy-L-lysyl-D-alanyl- D-alanine  (cytosol)

7. LL-2,6-diaminoheptanedioate:2-oxoglutarate aminotransferase, EC 2.6.1.83
   2-Oxoglutarate + LL-2,6-Diaminopimelate => H2O + L-Glutamate + H+ + tetrahydrodipicolinate  (cytosol)

8. L-2-Aminoadipate:2-oxoglutarate aminotransferase, EC 2.6.1.39
   2-Oxoglutarate + L-2-Aminoadipate <=> L-Glutamate + 2-Oxoadipate  (cytosol)

9. Acetyl-L,L-diaminopimelate aminotransferase, EC 2.6.1.-
   2-Oxoglutarate + N-acetyl-LL-2,6-diaminopimelate <=> L-Glutamate + L-2-Acetamido-6-oxopimelate  (cytosol)

10. N-Succinyl-L-2,6-diaminoheptanedioate:2-ocoglytarate, EC 2.6.1.17
   2-Oxoglutarate + N-Succinyl-L-2,6-diaminopimelate <=> L-Glutamate + N-Succinyl-L-2-amino-6-oxopimelate  (cytosol)

11. Acetyl-CoA:L-2,3,4,5-tetrahydrodipicolinate N2-acetyltransferase, EC 2.3.1.89
   H2O + Acetyl-CoA + tetrahydrodipicolinate <=> CoA + L-2-Acetamido-6-oxopimelate  (cytosol)

12. 2,3,4,5-Tetrahydrodipicolinate:NAD+ oxidoreductase, EC 1.3.1.26
   NAD + tetrahydrodipicolinate <=> NADH + H+ + Dihydrodipicolinate  (cytosol)

13. 2,3,4,5-Tetrahydrodipicolinate:NADP+ oxidoreductase, EC 1.3.1.26
   NADP + tetrahydrodipicolinate <=> NADPH + H+ + Dihydrodipicolinate  (cytosol)

14. L-2-Aminoadipate-6-semialdehyde:NAD(P)+ 6-oxidoreductase, EC 1.2.1.31
   PPi + alpha-Aminoadipoyl-C6-AMP => ATP + H+ + L-2-Aminoadipate  (cytosol)

15. L-2-Aminoadipate-6-semialdehyde:NAD(P)+ 6-oxidoreductase, EC 1.2.1.31
   NADPH + 2 H+ + Aminoadip.-S <=> NADP + 2-Aminoadipate 6-semialdehyde + Holo-Lys2  (cytosol)

16. L-2-Aminoadipate-6-semialdehyde:NAD(P)+ 6-oxidoreductase, EC 1.2.1.31
   alpha-Aminoadipoyl-C6-AMP + Holo-Lys2 => AMP + H+ + Aminoadip.-S  (cytosol)